Organism: Setaria italica
Source: MapMan bin assignment (PLAZA 5.0)

Genes assigned to this bin (2):
- Seita.4G222100
- Seita.9G041400

MapMan bin: Vesicle trafficking > post-Golgi trafficking > clathrin coated vesicle (CCV) machinery > AP-1 trans-Golgi network cargo adaptor complex > small subunit sigma (AP1S)
Identifier: 22.3.1.2.4
Parent bin: Vesicle trafficking > post-Golgi trafficking > clathrin coated vesicle (CCV) machinery > AP-1 trans-Golgi network cargo adaptor complex
